Human T-cell leukemia virus 1 infection - Trichosurus vulpecula (common brushtail)
KEGG pathway tvp05166
Organism: Trichosurus vulpecula (common brushtail) (Eukaryotes > Animals > Mammals > other Metatheria)
Derived from the reference map by orthology, which does not show that the pathway is active here.
Class: Human Diseases > Infectious disease: viral

Interactions and regulation (reference wiring, genes placed by orthology)
  Key: -> activation, -| inhibition, => induced expression, =| repressed expression, --- binding, -+- dissociation, ..> indirect effect, -/- lost interaction, ... state change.
  MYC => CCND2
  ITGAL/ITGB2 --- 118841411 [ICAM1]
  118841411 [ICAM1] -> HRAS group (HRAS, NRAS, 118851647 [HRAS], 118830561 [KRAS], 118833361 [KRAS])
  HRAS group -> MAP2K1/MAP2K2
  MAP2K1/MAP2K2 -> MAPK3/MAPK1
  118841411 [ICAM1] --- ITGAL/ITGB2
  CALR/118846676 [CALR] -> Calcium cation (indirect effect)
  Calcium cation -> PPP3CB group (PPP3CB, PPP3CC, PPP3CA, PPP3R1)
  PPP3CB group -> NFATC1 group (NFATC1, NFATC2, NFATC3, NFATC4) (dephosphorylation)
  NFATC1 group => IL2
  CANX -> Calcium cation (indirect effect)
  IL2RB -> JAK1/JAK3
  JAK1/JAK3 -> STAT5A/118845877 [STAT5B] (phosphorylation)
  STAT5A/118845877 [STAT5B] => IL2
  B2M --- 118833278 [MHC1]/118858011 [MHC1]
  FDPS/118855338 [FDPS] -> HRAS group (indirect effect)
  118830620 [CDKN2B] -| CCND1/CCND2/CCND3
  CCND1/CCND2/CCND3 phosphorylates RB1
  RB1 -+- E2F1/E2F2/E2F3
  MAD1L1 -> the complex of BUB1B + MAD2L1 + BUB3
  MAD2L1 -| CDC20/118831087 [CDC20]
  BUB1B -| JUN
  JUN => MMP7
  ANAPC1 group (ANAPC1, ANAPC2, CDC27, ANAPC4, ANAPC5, CDC16, ANAPC7, CDC23, ANAPC10, ANAPC11, CDC26, ANAPC13, ANAPC15, ANAPC16) -| PTTG1; CCNB2 (ubiquitination)
  PTTG1 -| ESPL1
  ATM/ATR -> CHEK1/CHEK2 (phosphorylation)
  CHEK1/CHEK2 -> TP53 (phosphorylation)
  TP53 => CDKN1A
  CDKN1A -| the complex of CCNA2 group (CCNA2, CCNE2, CCNE1, 118847381 [CCNA]) + CDK2
  the complex of CCNA2 group + CDK2 phosphorylates RB1
  TNF -> TNFRSF1A
  TNFRSF1A -> MAP3K1; MAP3K3 (indirect effect)
  MAP3K3 -> the complex of IKBKB + IKBKG + CHUK (phosphorylation)
  the complex of IKBKB + IKBKG + CHUK phosphorylates NFKBIA
  NFKBIA -+- NFKB1/RELA
  NFKB1/RELA => IL2; IL2RA; IL15; IL15RA; IL6; LTA; BCL2L1; XIAP
  MAP3K1 -> MAP2K4/118848543 [MAP2K4] (phosphorylation)
  MAP2K4/118848543 [MAP2K4] -> MAPK8/MAPK9/MAPK10 (phosphorylation)
  MAPK8/MAPK9/MAPK10 -> JUN (phosphorylation)
  IL1R1/IL1R2 -> MAP3K3 (indirect effect)
  PIK3R2 group (PIK3R2, PIK3R1, PIK3CD, PIK3CB, PIK3CA, 118848204 [PIK3R1_2_3]) -> Phosphatidylinositol-3,4,5-trisphosphate
  Phosphatidylinositol-3,4,5-trisphosphate -> AKT2/AKT1/AKT3
  AKT2/AKT1/AKT3 -> JUN; the complex of IKBKB + IKBKG + CHUK (indirect effect)
  DLG1 -> PTEN/118828729 [PTEN]
  PTEN/118828729 [PTEN] -| Phosphatidylinositol-3,4,5-trisphosphate
  CD3D/CD3E/CD3G -> MAP3K3 (indirect effect)
  LTBR -> MAP3K14 (indirect effect)
  MAP3K14 -> CHUK (phosphorylation)
  CHUK -> NFKB2
  NFKB2 => IL2; IL2RA; IL15; IL15RA; IL6; LTA; BCL2L1; XIAP
  CD40 -> MAP3K14 (indirect effect)
  IKBKG -> CHUK
  TGFB1/TGFB2/TGFB3 -> TGFBR1/TGFBR2
  TGFBR1/TGFBR2 -> SMAD2/SMAD3 (phosphorylation)
  ADCY1 group (ADCY1, ADCY3, ADCY4, ADCY5, ADCY6, ADCY7, ADCY8, ADCY9, 118838251 [ADCY2]) -> 3',5'-Cyclic AMP
  3',5'-Cyclic AMP -> PRKACA/PRKACB/118838058 [PKA]
  PRKACA/PRKACB/118838058 [PKA] -> CREB1 group (CREB1, CREB3L3, CREB3, CREB3L4, CREB3L2, CREB3L1, ATF2, ATF4, CREB5, ATF6B) (phosphorylation)
  CREB1 group => CCND1
  NFYB => 118857865 [MHC2]/118858578 [MHC2]
  the complex of SRF + ELK4 group (ELK4, ELK1, SPI1, ETS1, ETS2) => FOS; EGR1; FOSL1; EGR2
  TCF3 => POLB; LCK; BAX; CDKN2C
  MYC => TERT/118838406 [TERT]

Genes
  FDPS (118848106): farnesyl diphosphate synthase [K00787; EC 2.5.1.1, 2.5.1.10]
  118855338: farnesyl diphosphate synthase [K00787; EC 2.5.1.1, 2.5.1.10]
  PIK3CD (118835812): phosphatidylinositol-4,5-bisphosphate 3-kinase catalytic subunit alpha/beta/delta [K00922; EC 2.7.1.153]
  PIK3CB (118838362): phosphatidylinositol-4,5-bisphosphate 3-kinase catalytic subunit alpha/beta/delta [K00922; EC 2.7.1.153]
  PIK3CA (118845776): phosphatidylinositol-4,5-bisphosphate 3-kinase catalytic subunit alpha/beta/delta [K00922; EC 2.7.1.153]
  PTEN (118828606): (RefSeq) phosphatidylinositol 3,4,5-trisphosphate 3-phosphatase and dual-specificity protein phosphatase PTEN [K01110; EC 3.1.3.16, 3.1.3.48, 3.1.3.67]
  118828729: phosphatidylinositol 3,4,5-trisphosphate 3-phosphatase and dual-specificity protein phosphatase PTEN-like [K01110; EC 3.1.3.16, 3.1.3.48, 3.1.3.67]
  MMP7 (118836777): matrix metalloproteinase-7 (matrilysin, uterine) [K01397; EC 3.4.24.23]
  BAX (118838441): apoptosis regulator BAX [K02159]
  BUB3 (118828503): cell cycle arrest protein BUB3 [K02180]
  CDK2 (118852073): cyclin-dependent kinase 2 [K02206; EC 2.7.11.22]
  CHEK1 (118838477): serine/threonine-protein kinase CHEK1 [K02216; EC 2.7.11.1]
  POLB (118843634): DNA polymerase beta [K02330; EC 2.7.7.7, 4.2.99.-]
  ESPL1 (118850739): separase [K02365; EC 3.4.22.49]
  MAD2L1 (118854103): mitotic spindle assembly checkpoint protein MAD2 [K02537]
  NFKB1 (118853637): nuclear factor NF-kappa-B p105 subunit [K02580]
  PIK3R2 (118829571): phosphoinositide-3-kinase regulatory subunit alpha/beta/delta [K02649]
  118848204: phosphoinositide-3-kinase regulatory subunit alpha/beta/delta [K02649]
  PIK3R1 (118852707): phosphoinositide-3-kinase regulatory subunit alpha/beta/delta [K02649]
  ETS1 (118837499): C-ets-1 [K02678]
  118851647: GTPase HRas [K02833]
  HRAS (118853447): GTPase HRas [K02833]
  TBPL2 (118830164): transcription initiation factor TFIID TATA-box-binding protein [K03120]
  TBP (118856982): transcription initiation factor TFIID TATA-box-binding protein [K03120]
  TBPL1 (118857107): transcription initiation factor TFIID TATA-box-binding protein [K03120]
  TNF (118858032): tumor necrosis factor [K03156]
  TNFRSF1A (118852167): tumor necrosis factor receptor superfamily member 1A [K03158]
  LTBR (118852079): tumor necrosis factor receptor superfamily member 3 [K03159]
  CD40 (118840774): tumor necrosis factor receptor superfamily member 5 [K03160]
  ANAPC1 (118843301): anaphase-promoting complex subunit 1 [K03348]
  ANAPC2 (118843877): anaphase-promoting complex subunit 2 [K03349]
  CDC27 (118846381): (RefSeq) cell division cycle protein 27 homolog isoform X1 [K03350]
  ANAPC4 (118853749): anaphase-promoting complex subunit 4 [K03351]
  ANAPC5 (118834269): anaphase-promoting complex subunit 5 [K03352]
  CDC16 (118846330): (RefSeq) cell division cycle protein 16 homolog [K03353]
  ANAPC7 (118829128): anaphase-promoting complex subunit 7 [K03354]
  CDC23 (118844752): anaphase-promoting complex subunit 8 [K03355]
  ANAPC10 (118853512): anaphase-promoting complex subunit 10 [K03357]
  ANAPC11 (118847794): anaphase-promoting complex subunit 11 [K03358]
  CDC26 (118843571): anaphase-promoting complex subunit 12 [K03359]
  118831087: cell division cycle 20, cofactor of APC complex [K03363]
  CDC20 (118845525): cell division cycle 20, cofactor of APC complex [K03363]
  118838058: protein kinase A [K04345; EC 2.7.11.11]
  PRKACA (118847966): protein kinase A [K04345; EC 2.7.11.11]
  PRKACB (118848983): protein kinase A [K04345; EC 2.7.11.11]
  PPP3CB (118830262): (RefSeq) serine/threonine-protein phosphatase 2B catalytic subunit beta isoform isoform X1 [K04348; EC 3.1.3.16]
  PPP3CC (118841495): (RefSeq) serine/threonine-protein phosphatase 2B catalytic subunit gamma isoform isoform X1 [K04348; EC 3.1.3.16]
  PPP3CA (118852891): (RefSeq) serine/threonine-protein phosphatase 2B catalytic subunit alpha isoform isoform X1 [K04348; EC 3.1.3.16]
  MAP2K1 (118829086): mitogen-activated protein kinase kinase 1 [K04368; EC 2.7.12.2]
  MAP2K2 (118849940): mitogen-activated protein kinase kinase 2 [K04369; EC 2.7.12.2]
  MAPK3 (118830980): mitogen-activated protein kinase 1/3 [K04371; EC 2.7.11.24]
  MAPK1 (118847476): mitogen-activated protein kinase 1/3 [K04371; EC 2.7.11.24]
  ATF4 (118852245): cyclic AMP-dependent transcription factor ATF-4 [K04374]
  ELK1 (118832551): ETS domain-containing protein Elk-1 [K04375]
  ELK4 (118849007): ETS domain-containing protein Elk-4 [K04376]
  MYC (118847548): Myc proto-oncogene protein [K04377]
  SRF (118857375): serum response factor [K04378]
  FOS (118829992): proto-oncogene protein c-fos [K04379]
  IL1R1 (118846409): interleukin-1 receptor type 1 [K04386]
  IL1R2 (118848556): interleukin-1 receptor type 2 [K04387]
  TGFBR2 (118850354): TGF-beta receptor type-2 isoform X1 [K04388; EC 2.7.11.30]
  MAP3K1 (118852694): mitogen-activated protein kinase kinase kinase 1 [K04416; EC 2.7.11.25]
  MAP3K3 (118848119): mitogen-activated protein kinase kinase kinase 3 [K04421; EC 2.7.11.25]
  MAP2K4 (118847629): mitogen-activated protein kinase kinase 4 [K04430; EC 2.7.12.2]
  118848543: mitogen-activated protein kinase kinase 4 [K04430; EC 2.7.12.2]
  MAPK8 (118828245): mitogen-activated protein kinase 8/9/10 (c-Jun N-terminal kinase) [K04440; EC 2.7.11.24]
  MAPK9 (118844016): mitogen-activated protein kinase 8/9/10 (c-Jun N-terminal kinase) [K04440; EC 2.7.11.24]
  MAPK10 (118852741): mitogen-activated protein kinase 8/9/10 (c-Jun N-terminal kinase) [K04440; EC 2.7.11.24]
  NFATC1 (118852739): nuclear factor of activated T-cells, cytoplasmic 1 [K04446]
  JUN (118848940): transcription factor AP-1 [K04448]
  ATF2 (118837606): cyclic AMP-dependent transcription factor ATF-2 [K04450]
  TP53 (118856593): tumor protein p53 [K04451]
  AKT2 (118838525): RAC serine/threonine-protein kinase [K04456; EC 2.7.11.1]
  AKT1 (118843286): RAC serine/threonine-protein kinase [K04456; EC 2.7.11.1]
  AKT3 (118846414): RAC serine/threonine-protein kinase [K04456; EC 2.7.11.1]
  MAP3K14 (118848555): mitogen-activated protein kinase kinase kinase 14 [K04466; EC 2.7.11.25]
  CHUK (118828849): inhibitor of nuclear factor kappa-B kinase subunit alpha [K04467; EC 2.7.11.10]
  NFKB2 (118829106): nuclear factor of kappa light polypeptide gene enhancer in B-cells 2 [K04469]
  CREBBP (118831926): E1A/CREB-binding protein [K04498; EC 2.3.1.48]
  EP300 (118850020): E1A/CREB-binding protein [K04498; EC 2.3.1.48]
  SMAD2 (118847735): mothers against decapentaplegic homolog 2 [K04500]
  118831683: mothers against decapentaplegic homolog 4 [K04501]
  SMAD4 (118853504): mothers against decapentaplegic homolog 4 [K04501]
  FOSL1 (118853582): fos-like antigen 1 [K04502]
  CCND1 (118852949): G1/S-specific cyclin-D1 [K04503]
  BCL2L1 (118843633): (RefSeq) bcl-2-like protein 1 isoform X1 [K04570]
  TGFBR1 (118830837): TGF-beta receptor type-1 [K04674; EC 2.7.11.30]
  118830620: cyclin-dependent kinase inhibitor 2B [K04685]
  XIAP (118832613): E3 ubiquitin-protein ligase XIAP [K04725; EC 2.3.2.27]
  ATM (118836084): serine-protein kinase ATM [K04728; EC 2.7.11.1]
  NFKBIA (118843820): NF-kappa-B inhibitor alpha [K04734]
  RELA (118853831): transcription factor p65 [K04735]
  IL2RA (118851599): interleukin-2 receptor subunit alpha [K05068]
  IL2RB (118851466): interleukin-2 receptor subunit beta [K05069]
  IL15RA (118851461): interleukin-15 receptor subunit alpha [K05074]
  IL6 (118852003): interleukin-6 [K05405]
  IL2 (118852823): interleukin-2 [K05429]
  IL15 (118853744): interleukin-15 isoform X1 [K05433]
  LTA (118858421): lymphotoxin-alpha [K05468]
  ITGAL (118833851): integrin alpha L [K05718]
  TSPO (118851483): translocator protein [K05770]
  TSPO2 (118855827): translocator protein [K05770]
  LCK (118837714): lymphocyte cell-specific protein tyrosine kinase [K05856; EC 2.7.10.2]
  VDAC1 (118843037): voltage-dependent anion channel protein 1 [K05862]
  SLC25A6 (118836114): solute carrier family 25 (mitochondrial adenine nucleotide translocator), member 4/5/6/31 [K05863]
  118840413: solute carrier family 25 (mitochondrial adenine nucleotide translocator), member 4/5/6/31 [K05863]
  SLC25A31 (118853548): solute carrier family 25 (mitochondrial adenine nucleotide translocator), member 4/5/6/31 [K05863]
  SLC25A4 (118854175): solute carrier family 25 (mitochondrial adenine nucleotide translocator), member 4/5/6/31 [K05863]
  118856998: solute carrier family 25 (mitochondrial adenine nucleotide translocator), member 4/5/6/31 [K05863]
  CREB1 (118848850): cyclic AMP-responsive element-binding protein 1 [K05870]
  KAT2A (118847849): histone acetyltransferase [K06062; EC 2.3.1.48]
  KAT2B (118850640): histone acetyltransferase [K06062; EC 2.3.1.48]
  PPP3R1 (118843646): (RefSeq) calcineurin subunit B type 1 [K06268]
  TLN2 (118828335): talin [K06271]
  TLN1 (118830740): talin [K06271]
  CD3D (118839151): T-cell surface glycoprotein CD3 delta chain [K06450]
  CD3E (118840025): T-cell surface glycoprotein CD3 epsilon chain [K06451]
  CD3G (118840065): T-cell surface glycoprotein CD3 gamma chain [K06452]
  CD4 (118851692): T-cell surface glycoprotein CD4 [K06454]
  ITGB2 (118856975): integrin beta 2 [K06464]
  118841411: intercellular adhesion molecule 1 [K06490]
  RB1 (118839187): (RefSeq) retinoblastoma-associated protein [K06618]
  E2F3 (118843101): transcription factor E2F3 [K06620]
  CDKN2C (118847990): cyclin-dependent kinase inhibitor 2C [K06622]
  CDKN1A (118856042): cyclin-dependent kinase inhibitor 1A [K06625]
  CCNE2 (118834852): G1/S-specific cyclin-E1 [K06626]
  CCNE1 (118840887): G1/S-specific cyclin-E1 [K06626]
  118847381: LOW QUALITY PROTEIN: cyclin-A2-like [K06627]
  CCNA2 (118854032): cyclin-A2 [K06627]
  PTTG1 (118844373): securin [K06635]
  BUB1B (118828919): mitotic checkpoint serine/threonine-protein kinase BUB1 beta [K06637; EC 2.7.11.1]
  ATR (118846641): serine/threonine-protein kinase ATR [K06640; EC 2.7.11.1]
  CHEK2 (118833548): serine/threonine-protein kinase CHEK2 [K06641; EC 2.7.11.1]
  MAD1L1 (118833895): mitotic spindle assembly checkpoint protein MAD1 [K06679]
  NRP1 (118850279): neuropilin 1 [K06724]
  118833278: class I histocompatibility antigen, Gogo-OKO alpha chain-like [K06751]
  118858011: BOLA class I histocompatibility antigen, alpha chain BL3-7-like [K06751]
  118857865: HLA class II histocompatibility antigen, DRB1 beta chain-like [K06752]
  118858578: DLA class II histocompatibility antigen, DR-1 beta chain-like isoform X1 [K06752]
  IKBKB (118843636): inhibitor of nuclear factor kappa-B kinase subunit beta [K07209; EC 2.7.11.10]
  IKBKG (118833128): inhibitor of nuclear factor kappa-B kinase subunit gamma [K07210]
  SLC2A1 (118839846): MFS transporter, SP family, solute carrier family 2 (facilitated glucose transporter), member 1 [K07299]
  118830561: GTPase HRas-like [K07827]
  118833361: ras-like protein [K07827]
  NRAS (118856865): GTPase NRas [K07828]
  ADCY1 (118831094): adenylate cyclase type 1 [K08041; EC 4.6.1.1]
  118838251: adenylate cyclase 2 [K08042; EC 4.6.1.1]
  ADCY3 (118841840): adenylate cyclase type 3 [K08043; EC 4.6.1.1]
  ADCY4 (118830153): adenylate cyclase type 4 [K08044; EC 4.6.1.1]
  ADCY5 (118837516): adenylate cyclase type 5 [K08045; EC 4.6.1.1]
  ADCY6 (118850104): adenylate cyclase type 6 isoform X1 [K08046; EC 4.6.1.1]
  ADCY7 (118844654): adenylate cyclase type 7 [K08047; EC 4.6.1.1]
  ADCY8 (118854947): adenylate cyclase type 8 [K08048; EC 4.6.1.1]
  ADCY9 (118830945): adenylate cyclase type 9 isoform X1 [K08049; EC 4.6.1.1]
  CANX (118844406): calnexin [K08054]
  B2M (118828684): beta-2-microglobulin [K08055]
  CALR (118846171): calreticulin [K08057]
  118846676: calreticulin [K08057]
  NFYB (118851742): nuclear transcription Y subunit beta [K08065]
  TRRAP (118833954): transformation/transcription domain-associated protein [K08874]
  CREB5 (118850773): cyclic AMP-responsive element-binding protein 5 [K09047]
  CREB3L3 (118828054): cyclic AMP-responsive element-binding protein 3 [K09048]
  CREB3 (118831024): cyclic AMP-responsive element-binding protein 3 [K09048]
  CREB3L4 (118848011): cyclic AMP-responsive element-binding protein 3 [K09048]
  CREB3L2 (118850742): cyclic AMP-responsive element-binding protein 3 [K09048]
  CREB3L1 (118854112): cyclic AMP-responsive element-binding protein 3 [K09048]
  ATF6B (118857253): cyclic AMP-dependent transcription factor ATF-6 beta [K09049]
  TCF3 (118844559): transcription factor E2-alpha [K09063]
  EGR1 (118844084): early growth response protein 1 [K09203]
  E2F2 (118838935): transcription factor E2F2 [K09389]
  SPI1 (118852600): transcription factor PU.1 [K09438]
  CCND2 (118851637): G1/S-specific cyclin-D2 [K10151]
  CCND3 (118856206): G1/S-specific cyclin-D3 [K10152]
  118838406: telomerase reverse transcriptase [K11126; EC 2.7.7.49]
  TERT (118859005): telomerase reverse transcriptase [K11126; EC 2.7.7.49]
  JAK1 (118847807): Janus kinase 1 [K11217; EC 2.7.10.2]
  JAK3 (118834665): Janus kinase 3 [K11218; EC 2.7.10.2]
  STAT5A (118846383): signal transducer and activator of transcription 5A [K11223]
  118845877: signal transducer and activator of transcription 5B [K11224]
  KAT5 (118853501): histone acetyltransferase HTATIP [K11304; EC 2.3.1.48]
  DLG1 (118846114): disks large protein 1 [K12076]
  ANAPC13 (118835566): anaphase-promoting complex subunit 13 [K12456]
  EGR2 (118829001): early growth response protein 2 [K12496]
  TGFB1 (118838177): transforming growth factor beta-1 proprotein [K13375]
  TGFB2 (118847514): transforming growth factor beta-2 proprotein [K13376]
  TGFB3 (118828064): transforming growth factor beta-3 proprotein [K13377]
  XPO1 (118841262): exportin-1 [K14290]
  VDAC2 (118828764): voltage-dependent anion channel protein 2 [K15040]
  118835581: voltage-dependent anion channel protein 3 [K15041]
  VDAC3 (118841769): voltage-dependent anion channel protein 3 [K15041]
  RANBP3 (118846270): Ran-binding protein 3 [K15304]
  VAC14 (118843994): vacuole morphology and inheritance protein 14 [K15305]
  ZFP36 (118840082): tristetraprolin [K15308]
  CRTC1 (118833540): CREB-regulated transcription coactivator 1 [K15309]
  118828041: CREB-regulated transcription coactivator 2 [K16333]
  CRTC2 (118848526): CREB-regulated transcription coactivator 2 [K16333]
  CRTC3 (118828965): CREB-regulated transcription coactivator 3 [K16334]
  NFATC2 (118844885): nuclear factor of activated T-cells, cytoplasmic 2 [K17332]
  NFATC3 (118841355): nuclear factor of activated T-cells, cytoplasmic 3 [K17333]
  NFATC4 (118828809): nuclear factor of activated T-cells, cytoplasmic 4 [K17334]
  E2F1 (118843580): transcription factor E2F1 [K17454]
  CCNB2 (118830163): G2/mitotic-specific cyclin-B2 [K21770]
  ETS2 (118838580): C-ets-2 [K21932]
  SMAD3 (118830096): mothers against decapentaplegic homolog 3 [K23605]
  ANAPC15 (118835332): anaphase-promoting complex subunit 15 [K25228]
  ANAPC16 (118828208): anaphase-promoting complex subunit 16 [K25229]
